CMP-3-deoxy-D-manno-octulosonate biosynthesis in Gallibacterium genomosp. 3

Class: Nucleotide-sugar biosynthesis. Proteins placed by automatic annotation (unreviewed entries).

Sub-pathway: CMP-3-deoxy-D-manno-octulosonate from 3-deoxy-D-manno-octulosonate and CTP
Step 1 of 1: 3-deoxy-manno-octulosonate cytidylyltransferase (EC 2.7.7.38). Genes: kdsB (QV01_07165, A0A1A7NPR1)
  3-deoxy-alpha-D-manno-oct-2-ulosonate + CTP = CMP-3-deoxy-beta-D-manno-octulosonate + diphosphate [RHEA:23448]
